Organism: Solanum tuberosum
Source: MapMan bin assignment (PLAZA 5.0)

Genes assigned to this bin (1):
- LOC102599084 (uncharacterized LOC102599084)

MapMan bin: RNA biosynthesis > RNA polymerase II-dependent transcription > transcription initiation > TFIIe basal transcription factor heterodimer > subunit beta
Identifier: 15.3.3.3.2
Parent bin: RNA biosynthesis > RNA polymerase II-dependent transcription > transcription initiation > TFIIe basal transcription factor heterodimer
